A KEGG organism pathway
Organism: Acinetobacter cumulans (Prokaryotes > Bacteria > other Gammaproteobacteria > Acinetobacter)
The steps and any description are KEGG's general ones. This genome's genes are matched to them by orthology.

Reactions
* L-Glutamate => L-Glutamyl 5-phosphate. ATP + L-Glutamate <=> ADP + L-Glutamyl 5-phosphate (R00239, EC 2.7.2.11). Catalysed by glutamate 5-kinase: C9E88_009370.
* L-Glutamyl 5-phosphate => L-Glutamate 5-semialdehyde. L-Glutamate 5-semialdehyde + Orthophosphate + NADP+ <=> L-Glutamyl 5-phosphate + NADPH + H+ (R03313, EC 1.2.1.41). Catalysed by glutamate-5-semialdehyde dehydrogenase: C9E88_006600.

The pathway described above: Carbapenem biosynthesis - Acinetobacter cumulans
KEGG pathway acum00332
Class: Metabolism > Biosynthesis of other secondary metabolites

Carbapenems are broad-spectrum beta-lactam antibiotics, which are often considered as the antibiotics of last resort. A naturally occurring carbapenem, thienamycin, was first discovered in Streptomyces cattleya. This diagram shows how a simple carbapenem, carbapenem-3-carboxylate, is synthesized from malonyl-CoA and pyrroline-5-carboxylate. For structurally complex carbapenems, such as thienamycin, olivanic acid, epi-thienamycin and carbapenems of the OA-6129 group, uncertainty remains about the mechanism and timing for the inversion of the C-5 carbapenam bridgehead, the desaturation of the C-2/C-3 bond and the attachment of the C-2 and C-6 side chains.
